Valine, leucine and isoleucine degradation in Tepidibacter formicigenes DSM 15518
Subsystem of EMBL GEMs Tepidibacter formicigenes DSM 15518, a genome-scale metabolic model of Tepidibacter formicigenes DSM 15518. It holds 3 reactions and 2 genes.
The model file names no subsystems; reactions are grouped by the subsystem or pathway that their identifiers have in BiGG, VMH, KEGG or MetaCyc, so a group may be only a fragment of its pathway.

- H2O + Trans-2-Methylbut-2-enoyl-CoA <-> (S)-3-Hydroxy-2-methylbutyryl-CoA in the cytosol. 2 Methylprop 2 enoyl CoA  2 Methylbut 2 enoyl CoA (EC 4.2.1.17), encoded by WP_072886580.1.
- NAD+ + (S)-3-Hydroxy-2-methylbutyryl-CoA <-> H+ + NADH + 2-Methyl-3-acetoacetyl-CoA in the cytosol. 3 hydroxyacyl CoA dehydrogenase  2 Methylacetoacetyl CoA (EC 1.1.1.35), no gene assigned.
- CoA + 2-Methyl-3-acetoacetyl-CoA -> Acetyl-CoA + Propanoyl-CoA in the cytosol. 2-Methylacetyl-CoA thiolase (EC 2.3.1.9), encoded by WP_072886578.1.

Genes: WP_072886580.1, WP_072886578.1